L-lysine biosynthesis via AAA pathway in Glonium stellatum

Class: Amino-acid biosynthesis. Proteins placed by automatic annotation (unreviewed entries).

Sub-pathway: L-alpha-aminoadipate from 2-oxoglutarate
Step 1 of 5: homocitrate synthase (EC 2.3.3.14). Genes: AOQ84DRAFT_327502 (A0A8E2JMP6)
  acetyl-CoA + 2-oxoglutarate + H2O = (2R)-homocitrate + CoA + H(+) [RHEA:12929]

Sub-pathway: L-lysine from L-alpha-aminoadipate (fungal route)
Step 1 of 3: L-2-aminoadipate reductase (EC 1.2.1.95); L-aminoadipate-semialdehyde dehydrogenase (EC 1.2.1.31). Genes: AOQ84DRAFT_328281 (A0A8E2JLS2)
  (S)-2-amino-6-oxohexanoate + AMP + diphosphate + NADP(+) = L-2-aminoadipate + NADPH + ATP + H(+) [RHEA:46936]
  (S)-2-amino-6-oxohexanoate + NADP(+) + H2O = L-2-aminoadipate + NADPH + 2 H(+) [RHEA:12304]
  (S)-2-amino-6-oxohexanoate + NAD(+) + H2O = L-2-aminoadipate + NADH + 2 H(+) [RHEA:12308]
Step 3 of 3: saccharopine dehydrogenase (NAD(+), L-lysine-forming) (EC 1.5.1.7). Genes: AOQ84DRAFT_390823 (A0A8E2EV95)
  L-saccharopine + NAD(+) + H2O = L-lysine + 2-oxoglutarate + NADH + H(+) [RHEA:12440]
